Lipoprotein biosynthesis (N-acyl transfer) in Jiangella asiatica

Class: Protein modification. Proteins placed by automatic annotation (unreviewed entries).

Member: apolipoprotein N-acyltransferase (EC 2.3.1.269). Genes: lnt (E1269_14210, A0A4R5DFV1)
  N-terminal S-1,2-diacyl-sn-glyceryl-L-cysteinyl-[lipoprotein] + a glycerophospholipid = N-acyl-S-1,2-diacyl-sn-glyceryl-L-cysteinyl-[lipoprotein] + a 2-acyl-sn-glycero-3-phospholipid + H(+) [RHEA:48228]
